Degradation of flavonoids - Brachyspira hampsonii
KEGG pathway bhp00946
Organism: Brachyspira hampsonii (Prokaryotes > Bacteria > Spirochaetota > Brachyspira)
Genes are placed on KEGG's reference pathway by orthology. The organism may not use every step.
Class: Metabolism > Biosynthesis of other secondary metabolites

Reactions
* Luteolin <=> Eriodictyol (R13069). Catalysed by flavone/flavonol reductase: BHAMNSH16_10850.
* Apigenin <=> Naringenin (R13066). Catalysed by flavone/flavonol reductase: BHAMNSH16_10850.
* Daidzin => Daidzein. Daidzin + H2O <=> Daidzein + beta-D-Glucose (R13051, EC 3.2.1.21). Catalysed by beta-glucosidase: BHAMNSH16_02155, BHAMNSH16_12510.
* Genistin => Genistein. Genistin + H2O <=> Genistein + beta-D-Glucose (R13052, EC 3.2.1.21). Catalysed by beta-glucosidase: BHAMNSH16_02155, BHAMNSH16_12510.
* Isoquercitrin => Quercetin. Isoquercitrin + H2O <=> Quercetin + beta-D-Glucose (R13065, EC 3.2.1.21). Catalysed by beta-glucosidase: BHAMNSH16_02155, BHAMNSH16_12510.
* Quercetin <=> Taxifolin (R13067). Catalysed by flavone/flavonol reductase: BHAMNSH16_10850.
* Naringenin 7-O-beta-D-glucoside => Naringenin. Naringenin 7-O-beta-D-glucoside + H2O <=> Naringenin + beta-D-Glucose (R13081, EC 3.2.1.21). Catalysed by beta-glucosidase: BHAMNSH16_02155, BHAMNSH16_12510.
* Kaempferol <=> Dihydrokaempferol (R13068). Catalysed by flavone/flavonol reductase: BHAMNSH16_10850.
